Serine biosynthesis in Aquirhabdus parva HYN0046

Genome GCF_003351745.1 (Gammaproteobacteria); 4 of 4 orthologous groups present.

- SerA, Phosphoglycerate dehydrogenase (COG0111; EC 1.1.1.95): HYN46_RS03165 (WP_114898066.1, 410 aa), HYN46_RS04105 (WP_114898221.1, 373 aa), HYN46_RS06900 (WP_114898688.1, 319 aa)
- SerC, Phosphoserine aminotransferase (COG1932; EC 2.6.1.52): HYN46_RS08550 (WP_114898991.1, 358 aa)
- SerB, Phosphoserine phosphatase (COG0560; EC 3.1.3.3): HYN46_RS00540 (WP_114900491.1, 406 aa), HYN46_RS07165 (WP_114898735.1, 205 aa), HYN46_RS07280 (WP_114898757.1, 219 aa), HYN46_RS12695 (WP_114899720.1, 226 aa)
- GlyA, Glycine/serine hydroxymethyltransferase (COG0112; EC 2.1.2.1): HYN46_RS04160 (WP_114898231.1, 418 aa)
